MapMan bin: RNA biosynthesis > DNA-dependent RNA polymerase (Pol) complexes > Pol II catalytic components > subunit 1
Species: Lolium perenne
Database: MapMan bin assignment (PLAZA 5.0)
Identifier: 15.1.2.1
Parent bin: RNA biosynthesis > DNA-dependent RNA polymerase (Pol) complexes > Pol II catalytic components

Genes assigned to this bin (2):
- V3.Lp_chr7_0.1G6690
- V3.Lp_chr7_0.1G6704
